Glycerolipid metabolism in Clostridia bacterium UC5.1-1D10 / [Clostridium] sp. CAG:505 / Firmicutes bacterium CAG:466 (metagenomic species pangenome msp_0204)
Subsystem of Gut microbiome atlas model msp_0204, a genome-scale metabolic model of Clostridia bacterium UC5.1-1D10 / [Clostridium] sp. CAG:505 / Firmicutes bacterium CAG:466 (metagenomic species pangenome msp_0204). It holds 11 reactions.
The model file names no subsystems; reactions are grouped by the subsystem or pathway that their identifiers have in BiGG, VMH, KEGG or MetaCyc, so a group may be only a fragment of its pathway.

reaction | equation | compartment | EC | gene rule | PMID
rxn00762: Glycerol:NAD+ oxidoreductase | NADH + H+ + Glycerone => NAD + Glycerol | cytosol | 1.1.1.6 | - | -
rxn00615: ATP:glycerol 3-phosphotransferase | ATP + Glycerol => ADP + Glycerol-3-phosphate | cytosol | 2.7.1.30 | - | -
rxn05901: acyl-CoA:sn-glycerol-3-phosphate 1-O-acyltransferase | Glycerol-3-phosphate + Acyl-CoA => CoA + 1-Acyl-sn-glycerol 3-phosphate | cytosol | 2.3.1.15 | - | -
rxn06140: 1-acylglycerol-3-phosphate O-acyltransferase | 1-Acyl-sn-glycerol 3-phosphate + Acyl-CoA => CoA + 1,2-diacyl-sn-glycerol 3-phosphate | cytosol | 2.3.1.51 | - | -
rxn00763: Glycerol:NAD+ oxidoreductase | NADH + H+ + D-Glyceraldehyde => NAD + Glycerol | cytosol | 1.1.1.1, 1.1.1.2, 1.1.1.21, 1.1.1.72 | - | -
rxn00765: Glycerol:NADP+ oxidoreductase | NADPH + H+ + D-Glyceraldehyde => NADP + Glycerol | cytosol | 1.1.1.1, 1.1.1.2, 1.1.1.21, 1.1.1.72 | - | -
rxn01286: D-Glyceraldehyde:NAD+ oxidoreductase | H2O + NAD + D-Glyceraldehyde => NADH + 2 H+ + Glycerate | cytosol | 1.2.1.3 | - | -
rxn02235: propane-1,3-diol:NAD+ 1-oxidoreductase | NADH + H+ + 3-Hydroxypropanal => NAD + 1,3-Propanediol | cytosol | 1.1.1.202 | - | -
rxn06850: Phosphatidylglycerol:membrane-derived-oligosaccharide-D-glucose | Phosphatidylglycerol + Diglucosyl-diacylglycerol <=> 1,2-Diacyl-sn-glycerol + Glycerophosphoglycoglycerolipid | cytosol | 2.7.8.20 | - | -
rxn06139: ATP:1,2-diacylglycerol 3-phosphotransferase | ATP + 1,2-Diacyl-sn-glycerol => ADP + 1,2-diacyl-sn-glycerol 3-phosphate | cytosol | 2.7.1.107 | - | -
rxn11609: Digalactosyl-diacylglycerol galactohydrolase | H2O + DGDG => Galactose + MGDG | cytosol | 3.2.1.22 | - | -